Organism: Capitella teleta. Proteins placed by automatic annotation (unreviewed entries).

Sub-pathway: CO(2) and NH(3) from urea (urease route)
Step 1 of 1: urease (EC 3.5.1.5). Genes: CapteG3823 (R7V3U3)
  urea + 2 H2O + H(+) = hydrogencarbonate + 2 NH4(+) [RHEA:20557]

Not placed at a step:
Other members. Genes: CapteG60332 (R7U263)

Pathway: urea degradation (nitrogen metabolism) in Capitella teleta.
